UDP-alpha-D-glucuronate biosynthesis in Streptomyces alboflavus

Class: Nucleotide-sugar biosynthesis. Proteins placed by automatic annotation (unreviewed entries).

Sub-pathway: UDP-alpha-D-glucuronate from UDP-alpha-D-glucose
Step 1 of 1: UDP-glucose 6-dehydrogenase (EC 1.1.1.22). Genes: SMD44_03393 (A0A1Z1WC61)
  UDP-alpha-D-glucose + 2 NAD(+) + H2O = UDP-alpha-D-glucuronate + 2 NADH + 3 H(+) [RHEA:23596]
